A KEGG organism pathway
Organism: Alistipes dispar (Prokaryotes > Bacteria > Bacteroidota > Alistipes)
Derived from the reference map by orthology, which does not show that the pathway is active here.

Reaction sequence 1:
1. 3-Phospho-D-glycerate <=> 3-Phosphonooxypyruvate. 3-Phospho-D-glycerate + NAD+ <=> 3-Phosphonooxypyruvate + NADH + H+ (R01513, EC 1.1.1.95). Catalysed by D-3-phosphoglycerate dehydrogenase / 2-oxoglutarate reductase: A5CPEGH6_23910.
2. 3-Phosphonooxypyruvate <=> O-Phospho-L-serine. O-Phospho-L-serine + 2-Oxoglutarate <=> 3-Phosphonooxypyruvate + L-Glutamate (R04173, EC 2.6.1.52). Catalysed by phosphoserine aminotransferase: serC (A5CPEGH6_23920).
3. O-Phospho-L-serine => L-Serine. O-Phospho-L-serine + H2O <=> L-Serine + Orthophosphate (R00582, EC 3.1.3.3). Catalysed by phosphoserine phosphatase: A5CPEGH6_00300.

Reaction sequence 2:
1. Glycine + Lipoylprotein <=> [Protein]-S8-aminomethyldihydrolipoyllysine + CO2 (R03425, EC 1.4.4.2). Catalysed by glycine cleavage system P protein (glycine dehydrogenase): gcvP (A5CPEGH6_08950).
2. [Protein]-S8-aminomethyldihydrolipoyllysine + Tetrahydrofolate <=> Dihydrolipoylprotein + 5,10-Methylenetetrahydrofolate + Ammonia (R04125, EC 2.1.2.10). Catalysed by glycine cleavage system T protein (aminomethyltransferase): gcvT (A5CPEGH6_08350).
3. Dihydrolipoylprotein => Lipoylprotein. Dihydrolipoylprotein + NAD+ <=> Lipoylprotein + NADH + H+ (R03815, EC 1.8.1.4). Catalysed by dihydrolipoyl dehydrogenase: lpdA2 (A5CPEGH6_24030).
4. From the substrate of step 2: Glycine + Tetrahydrofolate => Ammonia + 5,10-Methylenetetrahydrofolate. Glycine + Tetrahydrofolate + NAD+ <=> 5,10-Methylenetetrahydrofolate + Ammonia + CO2 + NADH + H+ (R01221, EC 1.4.1.27). Catalysed by glycine cleavage system P protein (glycine dehydrogenase): gcvP; dihydrolipoyl dehydrogenase: lpdA2; glycine cleavage system T protein (aminomethyltransferase): gcvT; glycine cleavage system H protein: gcvH (A5CPEGH6_16100).

Reaction sequence 3 (genes listed for only part of it):
1. L-Aspartate => 4-Phospho-L-aspartate. ATP + L-Aspartate <=> ADP + 4-Phospho-L-aspartate (R00480, EC 2.7.2.4). Catalysed by aspartate kinase: lysC (A5CPEGH6_16170).
2. 4-Phospho-L-aspartate => L-Aspartate 4-semialdehyde. L-Aspartate 4-semialdehyde + Orthophosphate + NADP+ <=> 4-Phospho-L-aspartate + NADPH + H+ (R02291, EC 1.2.1.11). Catalysed by aspartate-semialdehyde dehydrogenase: asd (A5CPEGH6_16230).
3. L-Aspartate 4-semialdehyde <=> L-Homoserine. L-Homoserine + NAD+ <=> L-Aspartate 4-semialdehyde + NADH + H+ (R01773, EC 1.1.1.3). Catalysed by homoserine dehydrogenase: A5CPEGH6_23680. Alternatively: L-Homoserine + NADP+ <=> L-Aspartate 4-semialdehyde + NADPH + H+ (R01775, EC 1.1.1.3). Catalysed by homoserine dehydrogenase: A5CPEGH6_23680.
4. L-Homoserine => O-Phospho-L-homoserine. Reaction R01771. No gene is listed for this step.
5. O-Phospho-L-homoserine => L-Threonine. Reaction R01466. No gene is listed for this step.

Further reactions:
* Glycine <=> L-Serine. 5,10-Methylenetetrahydrofolate + Glycine + H2O <=> Tetrahydrofolate + L-Serine (R00945, EC 2.1.2.1). Catalysed by glycine hydroxymethyltransferase: glyA (A5CPEGH6_21860).
* L-Serine => Pyruvate. L-Serine <=> Pyruvate + Ammonia (R00220, EC 4.3.1.17). Catalysed by L-serine dehydratase: A5CPEGH6_07990.
* Glycine <=> L-2-Amino-3-oxobutanoic acid. Acetyl-CoA + Glycine <=> CoA + L-2-Amino-3-oxobutanoic acid (R00371, EC 2.3.1.29). Catalysed by glycine C-acetyltransferase: A5CPEGH6_13420.
* L-Allothreonine => L-2-Amino-3-oxobutanoic acid. L-Allothreonine + NADP+ <=> L-2-Amino-3-oxobutanoic acid + NADPH + H+ (R10851, EC 1.1.1.381). Catalysed by 3-hydroxy acid dehydrogenase / malonic semialdehyde reductase: A5CPEGH6_14920.
* L-Serine => Phosphatidylserine. CDP-diacylglycerol + L-Serine <=> CMP + Phosphatidylserine (R01800, EC 2.7.8.8). Catalysed by CDP-diacylglycerol---serine O-phosphatidyltransferase: A5CPEGH6_17970.
* L-Serine => L-Tryptophan. L-Serine + Indoleglycerol phosphate <=> L-Tryptophan + D-Glyceraldehyde 3-phosphate + H2O (R02722, EC 4.2.1.20). Catalysed by tryptophan synthase beta chain: trpB (A5CPEGH6_17150).
* 2-Phospho-D-glycerate <=> 3-Phospho-D-glycerate (R01518, EC 5.4.2.11, 5.4.2.12). Catalysed by 2,3-bisphosphoglycerate-dependent phosphoglycerate mutase: gpmA (A5CPEGH6_23590); 2,3-bisphosphoglycerate-independent phosphoglycerate mutase: gpmI (A5CPEGH6_20490).

Other genes on the map:
* kbl (A5CPEGH6_11310): 2-amino-3-ketobutyrate coenzyme

This pathway is Glycine, serine and threonine metabolism - Alistipes dispar.
KEGG pathway ada00260
Class: Metabolism > Amino acid metabolism

Modules complete in this genome:
* Serine biosynthesis, glycerate-3P => serine (M00020)
* Glycine cleavage system (M00621)
